EMBL GEMs Thermomonas hydrothermalis DSM 14834: Fatty Acid Metabolism
Organism: Thermomonas hydrothermalis DSM 14834
3 reactions.
The model file names no subsystems; reactions are grouped by the subsystem or pathway that their identifiers have in BiGG, VMH, KEGG or MetaCyc, so a group may be only a fragment of its pathway.

reaction | equation | compartment | EC | gene rule | PMID
PLIPA1E160 | H2O + Phosphatidylethanolamine (dihexadecanoyl, n-C16:0) → 2-Acyl-sn-glycero-3-phosphoethanolamine (n-C16:0) + H+ + Hexadecanoate (n-C16:0) | cytosol | 3.1.1.32 | - | -
PLIPA1E180 | H2O + Phosphatidylethanolamine (dioctadecanoyl, n-C18:0) → 2-Acyl-sn-glycero-3-phosphoethanolamine (n-C18:0) + H+ + Octadecanoate (n-C18:0) | cytosol | 3.1.1.32 | - | -
FAS200 | 3 H+ + Malonyl-CoA + 2 NADPH + Octadecanoate (n-C18:0) → CO2 + CoA + H2O + 2 NADP+ + Arachidic acid | cytosol | - | - | -